Path2Models BMID000000141780: Sulfur metabolism
Organism: Botryotinia fuckeliana (strain B05.10)
13 reactions and 11 genes.
The model assigns no subsystems; reactions are grouped by the KEGG pathway of their KEGG reaction, so a group may be only a fragment of its pathway. Arrows are two-way because the pipeline did not curate directions.

reaction | equation | compartment | EC | gene rule | PMID
O3-acetyl-L-serine:hydrogen-sulfide 2-amino-2-carboxyethyltransferase | acetate + L-cysteine zwitterion <-> O-acetyl-L-serine zwitterion + hydrogen sulfide | intracellular | 2.5.1.47, 2.5.1.49, 2.5.1.65, 4.2.99.8 | BCIN_15g02880 [BC1G_02899] or BCIN_05g04610 [BC1G_13024] | -
O4-succinyl-L-homoserine:hydrogen sulfide S-(3-amino-3-carboxypropyl)transferase | O-succinyl-L-homoserinate(1-) + hydrogen sulfide <-> homocysteine zwitterion + succinate(2-) | intracellular | 2.5.1.-, 2.5.1.48, 4.2.99.9 | BcStr2 [BC1G_11367] | -
Taurine, 2-oxoglutarate:O2 oxidoreductase (sulfite-forming) | CO(2) + ammonioacetaldehyde + succinate(2-) + HSO(3)(-) <-> 2-oxoglutarate + taurine + dioxygen | intracellular | 1.14.11.17 | BCIN_05g04930 [BC1G_01926] | -
Sulfite:oxygen oxidoreductase | H2O + dioxygen + HSO(3)(-) <-> H(+) + hydrogen peroxide + sulfate | intracellular | 1.8.3.1 | Bcsox1 [BC1G_07264] | -
ATP:sulfate adenylyltransferase | H(+) + ATP + sulfate <-> diphosphate(3-) + adenosine 5'-phosphosulfate | intracellular | 2.7.7.4 | Bcmet3 [BC1G_12242] | -
ATP:adenylylsulfate 3'-phosphotransferase | H(+) + 3'-phosphoadenosine-5'-phosphosulfate + ADP <-> adenosine 5'-phosphosulfate + ATP | intracellular | 2.7.1.25 | Bcmet14 [BC1G_09677] or Bcmet22 [BC1G_04286] | -
3'-Phospho-5'-adenylyl sulfate 3'-phosphohydrolase | H2O + 3'-phosphoadenosine-5'-phosphosulfate <-> adenosine 5'-phosphosulfate + phosphate | intracellular | 3.1.3.7 | Bcmet22 [BC1G_04286] or Bcmet14 [BC1G_09677] | -
ADP:sulfate adenylyltransferase | H(+) + sulfate + ADP <-> adenosine 5'-phosphosulfate + phosphate | intracellular | 2.7.7.5 | Bcmet3 [BC1G_12242] | -
Adenylylsulfate sulfohydrolase | H2O + adenosine 5'-phosphosulfate <-> 2 H(+) + AMP + sulfate | intracellular | 3.6.2.1 | Bcmet3 [BC1G_12242] | -
hydrogen-sulfide:NADP+ oxidoreductase | 3 H2O + 3 NADP(+) + hydrogen sulfide <-> 3 H(+) + 3 NADPH + HSO(3)(-) | intracellular | 1.8.1.2, 1.8.2.2 | Bcmet10 [BC1G_04925] or Bcmet5 [BC1G_08712] | -
adenosine 3',5'-bisphosphate,sulfite:oxidized-thioredoxin oxidoreductase (3'-phosphoadenosine-5'-phosphosulfate -forming) | H(+) + thioredoxin disulfide + adenosine 3',5'-bisphosphate + HSO(3)(-) <-> thioredoxin + 3'-phosphoadenosine-5'-phosphosulfate | intracellular | 1.8.4.8 | Bcmet16 [BC1G_12227] | -
Hydrogen-sulfide:ferredoxin oxidoreductase | 8 H(+) + 3 reduced ferredoxin + HSO(3)(-) <-> 3 oxidized ferredoxin + 3 H2O + hydrogen sulfide | intracellular | 1.8.7.1 | Bcmet10 [BC1G_04925] or Bcmet5 [BC1G_08712] | -
hydrogen-sulfide:acceptor oxidoreductase | 3 H2O + hydrogen sulfide + an oxidized electron acceptor <-> 6 H(+) + AH2 + HSO(3)(-) | intracellular | 1.8.99.1 | Bcmet10 [BC1G_04925] or Bcmet5 [BC1G_08712] | -